Cell wall polysaccharide biosynthesis in Corynebacterium provencense

Class: Cell wall biogenesis. Proteins placed by automatic annotation (unreviewed entries).

Other members. Genes: aftA (Csp1_25770, A0A2Z3YQT3)
